Peptidyl-diphthamide biosynthesis in Musca domestica

Class: Protein modification. Proteins placed by automatic annotation (unreviewed entries).

Member: diphthine--ammonia ligase (EC 6.3.1.14). Genes: T1PF44
  diphthine-[translation elongation factor 2] + NH4(+) + ATP = diphthamide-[translation elongation factor 2] + AMP + diphosphate + H(+) [RHEA:19753]
Member: 2-(3-amino-3-carboxypropyl)histidine synthase (EC 2.5.1.108). Genes: T1PK69
  L-histidyl-[translation elongation factor 2] + S-adenosyl-L-methionine = 2-[(3S)-amino-3-carboxypropyl]-L-histidyl-[translation elongation factor 2] + S-methyl-5'-thioadenosine + H(+) [RHEA:36783]
